One subsystem of AGORA2 Succinivibrio dextrinosolvens H5, a genome-scale metabolic model of Succinivibrio dextrinosolvens H5, version 2.01: 11 reactions and 10 genes.

1. Erythrose 4-phosphate dehydrogenase, EC 1.2.1.72
   D-Erythrose 4-phosphate + H2O + NAD+ ⇌ 4-Phospho-D-erythronate + 2 H+ + NADH  (cytosol)
   Genes: g.244674.CDS.1775

2. Pyridoxine biosynthesis glutamine amidotransferase, EC 2.4.2.-
   Glyceraldehyde 3-phosphate + L-glutamine + D-ribulose 5-phosphate(2-) → L-glutamate + 3 H2O + H+ + phosphate + Pyridoxal 5-phosphate  (cytosol)
   Genes: g.244674.CDS.1138 or g.244674.CDS.1974

3. O-Phospho-4-hydroxy-L-threonine:2-oxoglutarate aminotransferase, EC 2.6.1.52
   L-glutamate + 2-Oxo-3-hydroxy-4-phosphobutanoate ⇌ 2-Oxoglutarate + O-Phospho-4-hydroxy-L-threonine  (cytosol)
   Genes: g.244674.CDS.131

4. 4-Hydroxy-L-threonine synthase, EC 4.2.3.1
   H2O + O-Phospho-4-hydroxy-L-threonine → 4-Hydroxy-L-threonine + phosphate  (cytosol)
   Genes: g.244674.CDS.680

5. NAD-dependent threonine 4-phosphate dehydrogenase, EC 1.1.1.262
   NAD+ + O-Phospho-4-hydroxy-L-threonine ⇌ 2-Amino-3-oxo-4-phosphonooxybutyrate + H+ + NADH  (cytosol)
   Genes: (g.244674.CDS.1615 or g.244674.CDS.840) or (g.244674.CDS.840 or g.244674.CDS.1615)

6. 4-hydroxythreonine-4-phosphate dehydrogenase, EC 1.1.1.262
   2-Amino-3-oxo-4-phosphonooxybutyrate + H+ → 3-Amino-2-oxopropyl phosphate + CO2  (cytosol)
   Genes: g.244674.CDS.840 or g.244674.CDS.1615

7. Pyridoxamine Kinase, EC 2.7.1.35
   ATP + Pyridoxamine → ADP + H+ + Pyridoxamine 5-phosphate  (cytosol)
   Genes: g.244674.CDS.1704 or g.244674.CDS.524

8. Pyridoxamine 5-Phosphate Oxidase, EC 1.4.3.5
   H2O + O2 + Pyridoxamine 5-phosphate → Hydrogen peroxide + Ammonium + Pyridoxal 5-phosphate  (cytosol)
   Genes: g.244674.CDS.1467

9. Pyridoxal Kinase, EC 2.7.1.35
   ATP + Pyridoxal → ADP + H+ + Pyridoxal 5-phosphate  (cytosol)
   Genes: g.244674.CDS.1704 or g.244674.CDS.524

10. Pyridoxine Kinase, EC 2.7.1.35
   ATP + Pyridoxine → ADP + H+ + Pyridoxine 5-phosphate  (cytosol)
   Genes: g.244674.CDS.1704 or g.244674.CDS.524

11. Pyridoxine 5-Phosphate Oxidase, EC 1.4.3.5
   O2 + Pyridoxine 5-phosphate → Hydrogen peroxide + Pyridoxal 5-phosphate  (cytosol)
   Genes: g.244674.CDS.1467

Subsystem: Vitamin B6 metabolism